Organism: Thermoflavifilum aggregans. Proteins placed by automatic annotation (unreviewed entries).

Sub-pathway: GMP from XMP (L-Gln route)
Step 1 of 1: GMP synthase (glutamine-hydrolyzing) (EC 6.3.5.2). Genes: guaA (BXY57_0899, A0A2M9CTZ6)
  XMP + L-glutamine + ATP + H2O = GMP + L-glutamate + AMP + diphosphate + 2 H(+) [RHEA:11680]

Pathway: GMP biosynthesis (purine metabolism) in Thermoflavifilum aggregans.
